Solute transport > carrier-mediated transport > MFS superfamily > anion transporter (NRT1/PTR)
Aegilops tauschii, MapMan bin assignment (PLAZA 5.0)

Identifier: 24.2.2.9
Parent bin: Solute transport > carrier-mediated transport > MFS superfamily

Genes assigned to this bin (98):
AET7Gv20889400 AET5Gv20117400 AET6Gv20674500 AET1Gv20065900 AET5Gv20011600 AET2Gv20073100 AET6Gv20706200 AET1Gv20510300 AET3Gv20872900 AET6Gv20367300 AET3Gv20851200 AET2Gv20787200 AET3Gv20702300 AET3Gv20853500 AET2Gv21277600 AET2Gv20365700 AET4Gv20795000 AET7Gv20753100 AET7Gv21000400 AET5Gv20164800 AET5Gv21118000 AET3Gv20176500 AET2Gv20073400 AET4Gv20857400 AET3Gv20853400
AET7Gv20497900 AET6Gv20682300 AET7Gv21001900 AET3Gv20128600 AET4Gv20187900 AET3Gv20851400 AET4Gv20585300 AET5Gv20146500 AET5Gv21118200 AET2Gv20584900 AET1Gv20108400 AET2Gv21278200 AET6Gv20149300 AET1Gv20381500 AET7Gv20265100 AET3Gv20125300 AET1Gv20381300 AET2Gv20016200 AET7Gv20312700 AET7Gv20313200 AET7Gv21002200 AET3Gv20702400 AET5Gv20903700 AET3Gv20851700 AET4Gv20041800
AET7Gv20521200 AET7Gv20251400 AET2Gv20699400 AET2Gv20740700 AET5Gv20942800 AET6Gv20684000 AET7Gv21001700 AET3Gv20126800 AET3Gv20419900 AET4Gv20585100 AET1Gv20650800 AET1Gv20623500 AET6Gv20682700 AET4Gv20585200 AET7Gv20934300 AET7Gv20312800 AET2Gv21277400 AET7Gv20934200 AET7Gv20116200 AET4Gv20844300 AET3Gv20651900 AET2Gv20979400 AET6Gv20684100 AET3Gv20851800 AET2Gv21277900
AET3Gv20933800 AET2Gv20979700 AET1Gv20534300 AET4Gv20884800 AET4Gv20057000 AET4Gv20049700 AET7Gv20116400 AET6Gv20910700 AET2Gv21277300 AET6Gv20104200 AET5Gv20391800 AET5Gv20164000 AET2Gv21289300 AET6Gv20683800 AET2Gv20921200 AET4Gv20108000 AET1Gv20623100 AET7Gv20935200 AET7Gv21235000 AET1Gv20534500 AET1Gv20510400 AET1Gv20650600 AET7Gv21129200
